Organism: Olleya namhaensis. Proteins placed by automatic annotation (unreviewed entries).

Sub-pathway: (S)-dihydroorotate from bicarbonate
Step 1 of 3: carbamoyl-phosphate synthase (glutamine-hydrolyzing) (EC 6.3.5.5); glutaminase (EC 3.5.1.2). Genes: carA (SAMN05443431_10835, A0A1I3RMJ8)
  hydrogencarbonate + L-glutamine + 2 ATP + H2O = carbamoyl phosphate + L-glutamate + 2 ADP + phosphate + 2 H(+) [RHEA:18633]
  L-glutamine + H2O = L-glutamate + NH4(+) [RHEA:15889]
Step 2 of 3: aspartate carbamoyltransferase (EC 2.1.3.2). Genes: pyrB (SAMN05443431_1069, A0A1I3Q7C3)
  carbamoyl phosphate + L-aspartate = N-carbamoyl-L-aspartate + phosphate + H(+) [RHEA:20013]

Sub-pathway: orotate from (S)-dihydroorotate (quinone route)
Step 1 of 1: dihydroorotate dehydrogenase (quinone) (EC 1.3.5.2). Genes: pyrD (SAMN05443431_104223, A0A1I3NPQ4)
  (S)-dihydroorotate + a quinone = orotate + a quinol [RHEA:30187]

Sub-pathway: UMP from orotate
Step 1 of 2: orotate phosphoribosyltransferase (EC 2.4.2.10). Genes: pyrE (SAMN05443431_108181, A0A1I3RVE1)
  orotidine 5'-phosphate + diphosphate = orotate + 5-phospho-alpha-D-ribose 1-diphosphate [RHEA:10380]
Step 2 of 2: orotidine-5'-phosphate decarboxylase (EC 4.1.1.23). Genes: pyrF (SAMN05443431_105261, A0A1I3PTI7)
  orotidine 5'-phosphate + H(+) = UMP + CO2 [RHEA:11596]

Pathway: UMP biosynthesis via de novo pathway (pyrimidine metabolism) in Olleya namhaensis.
